One subsystem of Corynebacterium-Pseudopelargi (paromita98/RECONSTRUCTION-OF-GENOME-SCALE-METABOLIC-MODEL), a genome-scale metabolic model of Corynebacterium pseudopelargi: 4 reactions.

1. (R)-S-Lactoylglutathione hydrolase, EC 3.1.2.6, 3.1.2.8
   H2O + (R)-S-Lactoylglutathione -> H+ + D-Lactate + GSH  (cytosol)

2. (R)-S-Lactoylglutathione methylglyoxal-lyase (isomerizing), EC 4.4.1.5
   (R)-S-Lactoylglutathione <-> 2-Oxopropanal + GSH  (cytosol)

3. (R)-Lactate:ferricytochrome-c 2-oxidoreductase, EC 1.1.2.4
   2 Cytochrome c3+ + D-Lactate -> 2 H+ + Pyruvate + 2 Cytochrome c2+  (cytosol)

4. S-(2-Hydroxyacyl)glutathione hydrolase, EC 3.1.2.6, 3.1.2.8
   H2O + S-(2-Hydroxyacyl)glutathione -> GSH + 2-Hydroxy carboxylate  (cytosol)

Subsystem: PWY-5386-1